DUMP biosynthesis in Dyella japonica A8

Class: Pyrimidine metabolism. Proteins placed by automatic annotation (unreviewed entries).

Sub-pathway: dUMP from dCTP (dUTP route)
Step 1 of 2: dCTP deaminase (EC 3.5.4.13). Genes: dcd (HY57_15745, A0A075K322)
  dCTP + H2O + H(+) = dUTP + NH4(+) [RHEA:22680]
Step 2 of 2: dUTP diphosphatase (EC 3.6.1.23). Genes: dut (HY57_02860, A0A075JXF8)
  dUTP + H2O = dUMP + diphosphate + H(+) [RHEA:10248]
